MapMan bin: RNA biosynthesis > RNA polymerase II-dependent transcription > transcription elongation > ELONGATOR transcription elongation complex > component ELP4
Species: Musa acuminata
Database: MapMan bin assignment (PLAZA 5.0)
Identifier: 15.3.5.2.4
Parent bin: RNA biosynthesis > RNA polymerase II-dependent transcription > transcription elongation > ELONGATOR transcription elongation complex

Genes assigned to this bin (1):
- Ma09_g06620
